Organism: Clostridium cadaveris. Proteins placed by automatic annotation (unreviewed entries).

Sub-pathway: beta-alanine from L-aspartate
Step 1 of 1: aspartate 1-decarboxylase (EC 4.1.1.11). Genes: panD (SAMN04487885_1143, A0A1I2MD46)
  L-aspartate + H(+) = beta-alanine + CO2 [RHEA:19497]

Sub-pathway: (R)-pantothenate from (R)-pantoate and beta-alanine
Step 1 of 1: pantoate--beta-alanine ligase (AMP-forming) (EC 6.3.2.1). Genes: panC (SAMN04487885_1144, A0A1I2MD68)
  (R)-pantoate + beta-alanine + ATP = (R)-pantothenate + AMP + diphosphate + H(+) [RHEA:10912]

Pathway: (R)-pantothenate biosynthesis (cofactor biosynthesis) in Clostridium cadaveris.
